MapMan bin: Protein homeostasis > ubiquitin-proteasome system > ubiquitin-fold protein deconjugation > ubiquitin deconjugation > OTU deubiquitinase activities > deubiquitinase (OTU3-4)
Species: Schrenkiella parvula
Database: MapMan bin assignment (PLAZA 5.0)
Identifier: 19.2.3.1.2.3
Parent bin: Protein homeostasis > ubiquitin-proteasome system > ubiquitin-fold protein deconjugation > ubiquitin deconjugation > OTU deubiquitinase activities

Genes assigned to this bin (2):
- Sp4g20350
- Sp5g04880
